Reactions with no subsystem in Mycobacterium nebraskense
Subsystem of 244292.6 (emmamglass/ProbioticsAndWomensHealth), a genome-scale metabolic model of Mycobacterium nebraskense. It holds 120 reactions and 259 genes.
Gene identifiers with a prefix, such as rpe:RPE_1761, appear to be sequence matches in KEGG and can belong to other species.

1. ATP:adenylylsulfate 3'-phosphotransferase (rxn03372_c), EC 2.7.1.25
   Adenylylselenate + ATP ⇌ 3'-Phosphoadenylylselenate + ADP + H+  (cytosol)
   Genes: rpe:RPE_1761 or bic:LMTR13_03575 or bra:BRADO1063 or mmal:CKJ54_05985 or gak:X907_0578 or mav:MAV_1437 or alus:STSP2_00020 or nde:NIDE0411 or myn:MyAD_03765

2. NADH:(quinone-acceptor) oxidoreductase (rxn06429_c), EC 1.6.5.2
   Vitamin K + NADH + H+ ⇌ Reduced Vitamin K + NAD  (cytosol)
   Genes: orn:DV701_12715 or tni:TVNIR_3394 or dat:HRM2_16600 or emg:BBD33_11400 or mpa:MAP_3035 or muz:H4N58_00355 or vma:VAB18032_26070

3. [enzyme]-S-sulfanylcysteine:tRNA-uridine sulfurtransferase(ATP-hydrolysing) (rxn14132_c), EC 2.8.1.4
   tRNA uridine + C15812 + ATP ⇌ tRNA containing s2U + C15811 + PPi + AMP  (cytosol)
   Genes: mpa:MAP_3057c

4. CTP:tRNA cytidylyltransferase (rxn16221_c), EC 2.7.7.72
   CTP + tRNA with a 3' cytidine ⇌ tRNA with a 3' CC + PPi + H+  (cytosol)
   Genes: fpd:CTM68_02240 or chu:CHU_2535

5. ATP:tRNA adenylyltransferase (rxn16223_c), EC 2.7.7.72
   tRNA with a 3' CC + ATP ⇌ tRNA with a 3' CCA end + PPi + H+  (cytosol)
   Genes: fpd:CTM68_02240 or chu:CHU_2535

6. Citrate Oxaloacetate-Lyase (Forming Acetate From The Pro-S Carboxymethyl Group Of Citrate) (rxn00265_c), EC 4.1.3.6
   Citrate ⇌ Acetate + Oxaloacetate  (cytosol)
   Genes: mchi:AN480_13435 or mit:OCO_17430 or mav:MAV_0343 or mpa:MAP_3152c

7. O3-Acetyl-L-serine acetate-lyase (adding hydrogen sulfide) (rxn33241_c), EC 2.5.1.47, 2.5.1.49
   H2S2O3 + O-Acetyl-L-serine + trdrd ⇌ Acetate + H+ + Sulfite + L-Cysteine + trdox  (cytosol)
   Genes: pfla:Pflav_073950 or nfa:PNF1_240 or mit:OCO_03890 or mid:MIP_06296 or mit:OCO_20340

8. Hydrogen Sulfide Nadp Oxidoreductase (rxn31408_c)
   3 H2O + NADP + H2S ⇌ NADPH + 5 H+ + Sulfite  (cytosol)
   Genes: gme:Gmet_3430 or mia:OCU_20490 or salj:SMD11_1042 or mul:MUL_1474

9. O-Succinylhomoserine (Thiol)-Lyase (rxn32907_c), EC 2.5.1.48
   L-Cysteine + O-Succinyl-L-homoserine → Cystathionine + Succinate + H+  (cytosol)
   Genes: mmal:CKJ54_05395

10. Protein biosynthesis (protein_rxn)
   0.5 L-Alanine + 0.25 L-Arginine + 0.5 L-Asparagine + 0.5 L-Aspartate + 0.05 L-Cysteine + 0.25 L-Glutamine + 0.5 L-Glutamate + 0.5 Glycine + 0.05 L-Histidine + 0.5 L-Isoleucine + 0.5 L-Leucine + 0.5 L-Lysine + 0.25 L-Methionine + 0.5 L-Phenylalanine + 0.25 L-Proline + 0.5 L-Serine + 0.5 L-Threonine + 0.05 L-Tryptophan + 0.25 L-Tyrosine + 0.5 L-Valine + H2O + 20 ATP → Protein biosynthesis + 20 ADP + 20 Phosphate  (cytosol)

11. Biomass Reaction (biomass_GmPos)
   0.4 Protein biosynthesis + 0.15 RNA transcription + 0.05 DNA replication + 0.05 Lipid + 0.2 Cell Wall polymer + 0.2 Cofactor Pool + 20 H2O + 20 ATP → Biomass + 20 ADP + 20 Phosphate  (cytosol)

12. 2-Propyn-1-al:NAD+ oxidoreductase (rxn32956_c), EC 1.2.1.3
   2-Propyn-1-al + H2O + NAD ⇌ Propynoate + NADH + 2 H+  (cytosol)
   Genes: myo:OEM_08170 or myv:G155_01255 or mhad:B586_17705 or mav:MAV_2647 or mav:MAV_1275 or sld:T261_0279 or mft:XA26_02710 or mpa:MAP_1658 or mmal:CKJ54_09500 or mao:MAP4_1485 or mia:OCU_13130 or mia:OCU_17300 or mxe:MYXE_11100 or psea:WY02_17810 or myn:MyAD_13535 or mav:MAV_2564 or mshg:MSG_00310 or myo:OEM_06140 or mid:MIP_07359 or myo:OEM_50510 or mir:OCQ_12480

13. (FeFe)-hydrogenase (rxn35454_c), EC 1.12.7.2, 1.12.99.-
   2 Reducedferredoxin + 2 H+ ⇌ 2 Oxidizedferredoxin + H2  (cytosol)
   Genes: cpo:COPRO5265_0933 or mfo:Metfor_0144 or barc:AOA65_1722 or mif:Metin_0383 or acf:AciM339_1163 or nth:Nther_0884 or tsi:TSIB_1299 or thg:TCELL_1277

14. Hydrogen-sulfide:ferredoxin oxidoreductase (rxn35488_c), EC 1.8.7.1
   7 H+ + Selenite + 6 Reducedferredoxin ⇌ 3 H2O + Selenide + 6 Oxidizedferredoxin  (cytosol)
   Genes: myo:OEM_19120 or mfj:MFLOJ_53160

15. 2-oxoglutarate synthase (rxn31312_c), EC 1.2.7.3
   CO2 + H+ + Succinyl-CoA + Reducedferredoxin ⇌ CoA + 2-Oxoglutarate + Oxidizedferredoxin  (cytosol)
   Genes: mia:OCU_17990 or mpa:MAP_2277c

16. Zeta Carotene Hydrogen Donor Oxygen Oxidoreductase (rxn31452_c)
   Neurosporene + H2 → zeta-Carotene  (cytosol)
   Genes: mmal:CKJ54_17600

17. dTDPglucose 4-epimerase (rxn32605_c), EC 5.1.3.2
   dTDPglucose ⇌ dTDP-galactose  (cytosol)
   Genes: halu:HUG12_21325 or mkn:MKAN_12610 or sva:SVA_2032 or mit:OCO_24970 or erf:FIU90_05980 or adg:Adeg_1969 or sfu:Sfum_0803 or rul:UC8_24940 or bcet:V910_101259 or mpa:MAP_2967c or kfl:Kfla_2495 or mmal:CKJ54_21600 or mdn:JT25_008190

18. Aconitate Hydratase, Glyoxysome (rxn35518_c), EC 4.2.1.3
   Citrate ⇌ Isocitrate  (cytosol)
   Genes: mfj:MFLOJ_11140

19. Udp Glucose Nad 6 Oxidoreductase (rxn31394_c)
   H2O + NAD + UDP-glucose → UDPglucuronate + NADH + 4 H+  (cytosol)
   Genes: mmal:CKJ54_14240 or mpa:MAP_3825

20. Pled (rxn26310_c), EC 2.7.7.65
   2 GTP ⇌ 2 PPi + 2 H+ + cdiGMP  (cytosol)
   Genes: mrm:A7982_09144 or bsed:DN745_08300 or acp:A2cp1_0598 or din:Selin_2550 or nmv:NITMOv2_0315 or dti:Desti_0042 or scl:sce8626 or ccro:CMC5_062170 or lbi:LEPBI_p0053 or nio:NITINOP_1194 or scl:sce1764 or mzi:HWN40_06070 or aab:A4R43_11530 or din:Selin_1676 or mlg:CWB41_12510 or mmet:MCMEM_0128 or wma:WM2015_2827 or ccro:CMC5_067180

21. Phosphodiesterase (Misleading) (rxn26073_c), EC 3.1.4.52
   cdiGMP + H2O ⇌ 5'-Phosphoguanylyl(3'->5')guanosine + H+  (cytosol)
   Genes: gxl:H845_206

22. rxn03282 (rxn03282_c), EC 1.1.1.1
   5beta-Cholestane-3alpha,7alpha,26-triol + NAD ⇌ NADH + H+ + 3alpha,7alpha-Dihydroxy-5beta-cholestan-26-al  (cytosol)
   Genes: myo:OEM_49560 or lil:LA_0325 or mdr:MDOR_25280 or nfa:NFA_35620 or rpb:RPB_1148 or mpa:MAP_1613c

23. 3alpha,7alpha-Dihydroxy-5beta-cholestan-26-al:NAD+ oxidoreductase (rxn33557_c), EC 1.2.1.3
   3alpha,7alpha-Dihydroxy-5beta-cholestan-26-al + H2O + NAD ⇌ 3alpha,7alpha-Dihydroxy-5beta-cholestanate + NADH + 2 H+  (cytosol)
   Genes: myo:OEM_08170 or myv:G155_01255 or mhad:B586_17705 or mav:MAV_2647 or mav:MAV_1275 or sld:T261_0279 or mft:XA26_02710 or mpa:MAP_1658 or mmal:CKJ54_09500 or mao:MAP4_1485 or mia:OCU_13130 or mia:OCU_17300 or mxe:MYXE_11100 or psea:WY02_17810 or myn:MyAD_13535 or mav:MAV_2564 or mshg:MSG_00310 or myo:OEM_06140 or mid:MIP_07359 or myo:OEM_50510 or mir:OCQ_12480

24. UDP-glucose:ditrans,octacis-undecaprenyl-phosphate glucose phosphotransferase (rxn16485_c), EC 2.7.8.31
   (2Z,6Z,10Z,14Z,18Z,22Z,26Z,30Z,34E,38E)-3,7,11,15,19,23,27,31,35,39,43-undecamethyltetratetraconta-2,6,10,14,18,22,26,30,34,38,42-undecaen-1-yl phosphate + UDP-glucose ⇌ alpha-D-Glucopyranosyl-diphospho-ditrans,octacis-undecaprenol + UMP  (cytosol)
   Genes: xcc:XCC2452

25. Glucose 6-Phosphate Dehydrogenase (G6P-A) (rxn35355_c), EC 1.1.1.49
   NADP + 6-O-phosphonato-alpha-D-glucopyranose ⇌ NADPH + H+ + 6-phospho-D-glucono-1-5-lactone  (cytosol)
   Genes: mmm:W7S_15960 or mkn:MKAN_07915 or mid:MIP_01845 or mid:MIP_03551

26. N-acyl-L-homoserine-lactone lactonohydrolase (rxn14399_c), EC 3.1.1.81
   N-Acyl-L-homoserine lactone + H2O ⇌ N-Acyl-L-homoserine + H+  (cytosol)
   Genes: pig:EGT29_23595 or acij:JS278_01978

27. 4-(phosphonooxy)threonine:NAD oxidoreductase (rxn11663_c), EC 1.1.1.262
   NAD + 4-(Phosphonooxy)-threonine → NADH + CO2 + 3-Amino-2-oxopropyl phosphate  (cytosol)
   Genes: rhj:HZY79_12550

28. (3R)-3-hydroxyacyl-CoA hydro-lyase (rxn16544_c), EC 4.2.1.119
   (R)-3-Hydroxyacyl-CoA ⇌ trans-2-Enoyl-CoA + H2O  (cytosol)
   Genes: nmg:Nmag_3411 or naj:B1756_11370 or htu:Htur_2338 or pcay:FRD00_09620 or nas:GCU68_16465

29. Melibiose Galactohydrolase (Glc-A) (rxn34775_c)
   H2O + Melibiose ⇌ Galactose + ALPHA-D-GLUCOSE  (cytosol)
   Genes: kit:CFP65_0498

30. 4-O-beta-D-mannopyranosyl-D-glucopyranose:phosphate alpha-D-mannosyltransferase (rxn16788_c), EC 2.4.1.281
   D-Mannose1-phosphate + ALPHA-D-GLUCOSE → (Glc)1 (Man)1 + Phosphate  (cytosol)
   Genes: elb:VO54_00402

31. R04592 (rxn15480_c), EC 1.3.99.-
   (25S)-3alpha,7alpha,12alpha-Trihydroxy-5beta-cholestan-26-oyl-CoA + FAD ⇌ 3alpha,7alpha,12alpha-Trihydroxy-5beta-cholest-24-enoyl-CoA + FADH2  (cytosol)
   Genes: mva:Mvan_2342 or mjl:Mjls_4688 or mlb:MLBr02563

32. rxn03129 (rxn03129_c), EC 1.3.99.-
   3alpha,7alpha-Dihydroxy-5beta-cholestanoyl-CoA + FAD ⇌ 3alpha,7alpha-Dihydroxy-5beta-cholest-24-enoyl-CoA + FADH2  (cytosol)
   Genes: mva:Mvan_2342 or mjl:Mjls_4688 or mlb:MLBr02563

33. (S)-2-Acetolactate pyruvate-lyase (carboxylating) (rxn34626_c), EC 2.2.1.6
   Pyruvate + 2-Hydroxyethyl-ThPP ⇌ (2S)-2-hydroxy-2-methyl-3-oxobutanoate + TPP  (cytosol)
   Genes: mav:MAV_2895 or mhad:B586_18540 or mfj:MFLOJ_41250 or mxe:MYXE_39350 or mpa:MAP_3037c or mavi:RC58_01245 or myo:OEM_37350 or mshg:MSG_00428

34. (S)-2-Aceto-2-hydroxybutanoate pyruvate-lyase (carboxylating) (rxn31792_c), EC 2.2.1.6
   2-Oxobutyrate + 2-Hydroxyethyl-ThPP ⇌ 2-Aceto-2-hydroxybutanoate + TPP  (cytosol)
   Genes: mav:MAV_2895 or mhad:B586_18540 or mfj:MFLOJ_41250 or mxe:MYXE_39350 or mpa:MAP_3037c or mavi:RC58_01245 or myo:OEM_37350 or mshg:MSG_00428

35. 2-Acetolactate pyruvate-lyase (carboxylating) (rxn33391_c), EC 2.2.1.6
   Pyruvate + 2-Hydroxyethyl-ThPP ⇌ TPP + ALCTT  (cytosol)
   Genes: mav:MAV_2895 or mhad:B586_18540 or mfj:MFLOJ_41250 or mxe:MYXE_39350 or mpa:MAP_3037c or mavi:RC58_01245 or myo:OEM_37350 or mshg:MSG_00428

36. Se-Adenosylselenohomocysteine hydrolase (rxn03378_c), EC 3.3.1.1
   Se-Adenosylselenohomocysteine + H2O ⇌ Selenohomocysteine + Adenosine  (cytosol)
   Genes: stl:stu0293 or mmal:CKJ54_19405

37. L-Serine hydro-lyase (adding homocysteine) (rxn03380_c), EC 4.2.1.22
   L-Serine + Selenohomocysteine ⇌ H2O + Selenocystathionine  (cytosol)
   Genes: mpa:MAP_1024

38. Selenocystathionine Lysteine-lyase (deaminating) (rxn03374_c), EC 4.4.1.1
   Selenocystathionine + H2O ⇌ NH3 + 2-Oxobutyrate + Selenocysteine  (cytosol)
   Genes: mmal:CKJ54_17505

39. 4-Carboxy-4-hydroxy-2-oxoadipate hydro-lyase (rxn03272_c), EC 4.2.1.80
   4-Carboxy-4-hydroxy-2-oxoadipate ⇌ 4-Carboxy-2-oxo-3-hexenedioate + H2O  (cytosol)
   Genes: mit:OCO_05350 or mit:OCO_14780

40. Cyanoglycoside glucohydrolase (rxn32425_c), EC 3.2.1.21
   Cyanoglycoside + H2O ⇌ Cyanohydrin + D-Glucose  (cytosol)
   Genes: mfol:DXT68_14260 or mir:OCQ_50120 or lxy:O159_27230 or psei:GCE65_08370

41. Plastoquinol:oxidized-plastocyanin oxidoreductase (rxn12059_c), EC 1.10.9.1
   Plastoquinol-9 + 2 Oxidized plastocyanin ⇌ Plastoquinone A + 2 Reduced plastocyanin + 2 H+  (cytosol)
   Genes: mpa:MAP_4218

42. Plastoquinol:oxidized-plastocyanin oxidoreductase (rxn11995_c), EC 1.10.9.1
   Plastoquinol-1 + 2 Oxidized plastocyanin ⇌ Plastoquinone-1 + 2 H+ + 2 Reduced plastocyanin  (cytosol)
   Genes: mpa:MAP_4218

43. Purine-Nucleoside:Phosphate Ribosyltransferase (rxn01684_c), EC 2.4.2.1
   Purine + Ribose 1-phosphate → Nebularine + Phosphate  (cytosol)
   Genes: mpa:MAP_3429

44. 3'(2'),5'-BISPHOSPHATE-NUCLEOTIDASE-RXN (rxn32810_c), EC 3.1.3.7
   Adenosine 3-5-bisphosphate + H2O → Phosphate + AMP  (cytosol)
   Genes: mfj:MFLOJ_15550 or kqi:F1D05_11415 or mid:MIP_03256 or mpa:MAP_2905c or mav:MAV_2129 or rhw:BFN03_11390 or kst:KSMBR1_2007 or dal:Dalk_2742

45. N-Acetylmuramoyl-Ala amidohydrolase (rxn02875_c), EC 3.5.1.28
   N-Acetylmuramoyl-Ala + H2O ⇌ N-Acetyl-D-muramoate + L-Alanine  (cytosol)
   Genes: cbol:CGC65_22710 or roc:HF520_02550 or bcx:BCA_1108 or bcy:Bcer98_2303 or micg:GJV80_20440 or mao:MAP4_4467 or ssg:Selsp_2032 or mit:OCO_21520 or mpa:MAP_0318

46. GDP-mannose:D-Glc-beta-(1->4)-Glc-alpha-1-diphospho-ditrans,octacis-undecaprenol 3-alpha-mannosyltransferase (rxn16581_c), EC 2.4.1.252
   D-Glc-beta-(1->4)-Glc-alpha-1-diphospho-ditrans,octacis-undecaprenol + GDP-mannose ⇌ D-Man-alpha-(1->3)-D-Glc-beta-(1->4)-D-Glc-alpha-1-diphospho-ditrans,octacis-undecaprenol + GDP  (cytosol)
   Genes: sya:A6768_08575

47. Sterol Nadph Oxygen Oxidoreductase 14 Methyl Cleaving (rxn31478_c)
   2 Obtusifoliol + 2 NADPH + 3 O2 → 2 delta8,14 -Sterol + 2 H2O + 2 NADP + 2 Formate + 4 H+  (cytosol)
   Genes: mca:MCA2711 or mnv:MNVI_11300 or gpb:HDN1F_11100 or kak:Kalk_07360 or metu:GNH96_14140 or mbur:EQU24_17575 or mit:OCO_06010 or samy:DB32_006288 or sini:GT972_07865

48. Lanosterol Nadph Oxygen Oxidoreductase 14 Methyl Cleaving (rxn31477_c)
   2 Lanosterol + 2 NADPH + 3 O2 → 2 4,4-Dimethyl-5alpha-cholesta-8,14,24-trien-3beta-ol + 2 H2O + 2 NADP + 2 Formate + 4 H+  (cytosol)
   Genes: mca:MCA2711 or mnv:MNVI_11300 or gpb:HDN1F_11100 or kak:Kalk_07360 or metu:GNH96_14140 or mbur:EQU24_17575 or mit:OCO_06010 or samy:DB32_006288 or sini:GT972_07865

49. Acyl-CoA:methylmalonyl-CoA C-acyltransferase (decarboxylating, oxoacyl- and enoyl-reducing) (rxn15529_c), EC 2.3.1.111
   NADPH + 4 H+ + L-methylmalonyl-CoA + Acyl-CoA ⇌ Multi-methyl-branched acyl-CoA + H2O + NADP + CoA + CO2  (cytosol)
   Genes: mmal:CKJ54_05970 or mfj:MFLOJ_16850 or mcx:BN42_21046

50. 2-Methyl-3-oxopropanoate:NAD+ oxidoreductase (CoA-propanoylating) (rxn00671_c), EC 1.2.1.27
   3-Oxo-2-methylpropanoate + NAD + CoA ⇌ NADH + CO2 + Propionyl-CoA  (cytosol)
   Genes: lpil:LIP_2868 or mav:MAV_2521 or mshg:MSG_00966

51. Monocarboxylic acid amide amidohydrolase (rxn06522_c), EC 3.5.1.4
   Monocarboxylic acid amide + H2O ⇌ NH3 + Carboxylic acid  (cytosol)
   Genes: mpa:MAP_2143 or mkn:MKAN_11480 or lagg:B0E33_10030 or mter:4434518_00480 or mpa:MAP_2954c or mchi:AN480_07575

52. R05659 (rxn15544_c)
   2-Inosose → D-2,3-Diketo 4-deoxy-epi-inositol + H2O  (cytosol)
   Genes: atu:Atu5434

53. Methanol Hydrogen Peroxide Oxidoreductase (rxn31397_c), EC 1.11.1.21, 1.11.1.6, 1.11.1.7
   Methanol + H2O2 → 2 H2O + Formaldehyde  (cytosol)
   Genes: rsa:RSal33209_0845 or mavi:RC58_10495 or mav:MAV_2753 or myo:OEM_33740 or sen:SACE_3861 or mshg:MSG_04711

54. Protein N6 Octanoyl Lysine Sulfur Sulfurtransferase (rxn31528_c)
   2 S + S-Adenosyl-L-methionine + Protein N6-(octanoyl)lysine ⇌ 5'-Deoxyadenosine + Protein N6-(lipoyl)lysine + L-Methionine + H+  (cytosol)
   Genes: mmal:CKJ54_09960

55. (5-L-Glutamyl)-Peptide:Se-Methylselenocysteine 5-Glutamyltransferase (rxn06817_c), EC 2.3.2.2
   Se-Methylselenocysteine + (5-L-Glutamyl)-peptide ⇌ 5-L-Glutamyl-Se-methylselenocysteine + Peptide  (cytosol)
   Genes: amd:AMED_0106 or mchi:AN480_03055

56. gamma-glutamyltranspeptidase family protein (rxn31675_c), EC 2.3.2.2
   Leukotriene C4 + H2O ⇌ LTD4 + 2-Aminoglutaric acid  (cytosol)
   Genes: amd:AMED_0106 or mchi:AN480_03055

57. Gamma Glutamyl Beta Aminopropiononitrile Amidohydrolase (rxn31443_c)
   2-Aminoglutaric acid + H+ + L-3-Cyanoalanine → gamma-Glutamyl-3-aminopropiononitrile + H2O + CO2  (cytosol)
   Genes: amd:AMED_0106 or mchi:AN480_03055

58. 2-dehydro-L-idonate:NADP+ 5-oxidoreductase (rxn15833_c), EC 1.1.1.274
   2-Dehydro-D-galactonate + NADP ⇌ 2,5-diketo-D-gluconate + NADPH + H+  (cytosol)
   Genes: mavi:RC58_03900 or mid:MIP_01582

59. Dolichyl-phosphate-D-mannose:protein O-D-mannosyltransferase (rxn11590_c), EC 2.4.1.109
   Protein serine + Dolichyl phosphate D-mannose ⇌ O-D-Mannosylprotein + H+ + Dolichyl phosphate  (cytosol)
   Genes: mit:OCO_09980

60. Alpha-Amylase, Amy3, Putative / 1,4-Alpha-D-Glucan Glucanohydrolase, Putative (rxn31228_c), EC 3.2.1.1
   Starch ⇌ Dextrin  (cytosol)
   Genes: mpa:MAP_3528

61. Fadh2:Nad+ Oxidoreductase (rxn08458_c), EC 1.5.1.37
   NADH + FAD + H+ ⇌ NAD + FADH2  (cytosol)
   Genes: bgl:bglu_2g17480 or ldb:Ldb2060

62. Reduced-Riboflavin:Nad+ Oxidoreductase (rxn08521_c), EC 1.5.1.30, 1.5.1.41
   NADH + 2 H+ + Riboflavin ⇌ Reduced riboflavin + NAD  (cytosol)
   Genes: bgl:bglu_2g17480 or ldb:Ldb2060

63. Malate Oxidase (rxn20161_c), EC 1.1.3.3
   O2 + L-Malate → H2O2 + Oxaloacetate  (cytosol)
   Genes: mav:MAV_3708

64. Dihydrolipoamide Dehydrogenase (rxn38078_c), EC 1.8.1.4
   Dihydrolipoamide + NAD ⇌ NADH + H+ + Lipoamide  (cytosol)
   Genes: mkn:MKAN_18225 or gsb:GSUB_12350 or nsr:NS506_03143 or cap:CLDAP_39200

65. PYRUVATEDECARB-RXN (rxn38276_c), EC 1.2.4.1
   Lipoamide + Pyruvate + H+ → S-Acetyldihydrolipoamide + CO2  (cytosol)
   Genes: mir:OCQ_15090 or mkn:MKAN_04190 or mchi:AN480_08575 or mchi:AN480_11295 or swi:Swit_0839 or myo:OEM_07340 or mkn:MKAN_04195

66. 3-Methyl-2-Oxobutanoate:Lipoamide Oxidoreductase(Decarboxylating And Acceptor-2-Methylpropanoylating) (rxn30541_c), EC 1.2.4.4
   H+ + 3-Methyl-2-oxobutanoate + Lipoamide → S-(2-Methylpropionyl)-dihydrolipoamide + CO2  (cytosol)
   Genes: app:CAP2UW1_1243 or sfc:Spiaf_2502 or mrh:MycrhN_0137

67. 2-oxoisovalerate dehydrogenase, putative / 3-methyl-2-oxobutanoate dehydrogenase, putative / branched-chain alpha-keto acid dehydrogenase E1 alpha subunit, putative (rxn31250_c), EC 1.2.4.4
   2-Oxo-3-methylvalerate + H+ + Lipoamide ⇌ S-(2-Methylbutanoyl)-dihydrolipoamide + CO2  (cytosol)
   Genes: app:CAP2UW1_1243 or sfc:Spiaf_2502 or mrh:MycrhN_0137

68. Nicotinate Nucleotide Pyrophosphate Phosphoribosyltransferase Carboxylating (rxn31437_c)
   3 Quinolinate + H+ + 5 PRPP → 13 CO + 6 PPi + 3 Nicotinate ribonucleotide  (cytosol)
   Genes: mid:MIP_04478

69. Os03g0599800 protein (rxn21936_c), EC 5.4.99.30
   UDP-L-arabinofuranose ⇌ UDP-L-arabinose  (cytosol)
   Genes: myo:OEM_02230

70. Fructokinase (rxn33497_c), EC 2.7.1.1, 2.7.1.4
   ATP + D-Fructose ⇌ ADP + H+ + D-fructose-6-phosphate  (cytosol)
   Genes: micg:GJV80_01630

71. ATP:N-acetyl-D-glucosamine 1-phosphotransferase (rxn15882_c), EC 2.7.1.162
   ATP + N-Acetyl-beta-D-glucosamine ⇌ 2-acetamido-2-deoxy-1-O-phosphonato-alpha-D-glucopyranose + ADP + H+  (cytosol)
   Genes: mro:MROS_1678

72. 4a-hydroxytetrahydrobiopterin hydro-lyase (rxn03236_c), EC 4.2.1.96
   4a-Hydroxytetrahydrobiopterin ⇌ Dihydrobiopterin + H2O  (cytosol)
   Genes: mhad:B586_07355 or lxl:KDY119_02137

73. All-Trans-8'-Apo-Beta-Carotenal:Oxygen 15,15'-Oxidoreductase (Bond-Cleaving) (rxn16443_c), EC 1.13.11.75, 1.14.99.41
   8'-Apo-beta-caroten-8'-al + O2 → (2E,4E,6E)-2,6-Dimethylocta-2,4,6-trienedial + Retinal  (cytosol)
   Genes: glj:GKIL_0836 or mpro:BJP34_10885

74. Geranylgeranyl Reductase (rxn31424_c)
   NADPH + 5 H+ + Geranylgeranyl diphosphate ⇌ NADP + Phytyl diphosphate  (cytosol)
   Genes: metr:BSY238_2473

75. rxn07391 (rxn07391_c)
   beta-Carotene → Isorenieratene + 8 H+  (cytosol)
   Genes: myo:OEM_37780 or hoh:Hoch_2162

76. Acylphosphatase (rxn34191_c), EC 3.6.1.7
   H2O + 1,3-Bisphospho-D-glycerate → Phosphate + H+ + 3-Phosphoglycerate  (cytosol)
   Genes: mmal:CKJ54_17120 or pecq:AD017_30410

77. rxn02425 (rxn02425_c)
   H2O + L-methylmalonyl-CoA → CoA + H+ + Methylmalonate  (cytosol)
   Genes: led:BBK82_37830

78. Histidinol dehydrogenase (rxn28381_c), EC 1.1.1.23
   H2O + 2 NAD + L-Histidinol ⇌ 2 NADH + 3 H+ + L-Histidine  (cytosol)
   Genes: mlp:MLM_2553

79. D-glucitol:NADP+ oxidoreductase (rxn05085_c), EC 1.1.1.289
   NADP + Sorbitol ⇌ L-Sorbose + NADPH + H+  (cytosol)
   Genes: mid:MIP_03640

80. UDP-N-acetyl-D-glucosamine:protein-O-beta-N-acetyl-D-glucosaminyl transferase (rxn16520_c), EC 2.4.1.255
   [Protein]-L-serine + UDP-N-acetylglucosamine ⇌ [Protein]-3-O-(N-acetyl-D-glucosaminyl)-L-serine + UDP  (cytosol)
   Genes: mrm:A7982_07195

81. acetyl-CoA:phosphinothricin N-acetyltransferase (rxn15875_c), EC 2.3.1.183
   L-2-Amino-4-(hydroxymethylphosphinyl)butanoate + Acetyl-CoA ⇌ N-Acetylphinothricin + CoA + H+  (cytosol)
   Genes: ag:CAA35093

82. R05617_c (rxn31476_c)
   14 Farnesylfarnesylgeraniol + 37 1-4-Dihydroxy-2-naphthoate ⇌ 27 CO2 + 14 PPi + 135 H+ + 47 2dmmq7  (cytosol)
   Genes: mmal:CKJ54_21425

83. Atp:L-Selenomethione S-Adenosyltransferase (rxn03264_c), EC 2.5.1.6
   H2O + ATP + Selenomethionine ⇌ Se-Adenosylselenomethionine + Phosphate + PPi + H+  (cytosol)
   Genes: mav:MAV_3382

84. 1.3.1.10-RXN (rxn37889_c), EC 1.3.1.104, 1.3.1.39
   Acyl-[acyl-carrier protein] + NADP ⇌ trans-2,3-Dehydroacyl-[acyl-carrier protein] + NADPH + H+  (cytosol)
   Genes: caba:SBC2_30110

85. glutathione-disulfide reductase (rxn34789_c), EC 1.8.1.7
   NADH + H+ + Oxidized glutathione ⇌ NAD + 2 GSH  (cytosol)
   Genes: mzh:Mzhil_1631

86. Monocarboxylic acid amide hydro-lyase (rxn06258_c), EC 4.2.1.84
   Monocarboxylic acid amide ⇌ R-CN + H2O  (cytosol)
   Genes: shy:SHJG_0832

87. Teichoic acid biosynthesis (teichoicacid_rxn)
   N-Acetyl-beta-D-mannosaminyl-1,4-N-acetyl-D- glucosaminyldiphosphoundecaprenol + CDPglycerol → Teichoic acid + CMP  (cytosol)

88. Gram positive cell wall biosynthesis (GmPos_cellwall)
   0.05 Teichoic acid + 1.5 generic peptidoglycan (mass) → Cell Wall polymer  (cytosol)

89. CDP-Diacylglycerol pyrophostatase (n-C14:0) (rxn08200_c), EC 3.6.1.26
   CDP-1,2-ditetradecanoylglycerol + H2O ⇌ 1,2-ditetradecanoyl-sn-glycerol 3-phosphate + CMP + H+  (cytosol)

90. diacylglycerol kinase (n-C14:0) (rxn08295_c), EC 2.7.1.107
   1,2-Diacyl-sn-glycerol ditetradecanoyl + ATP ⇌ ADP + 1,2-ditetradecanoyl-sn-glycerol 3-phosphate  (cytosol)

91. 1-tetradecanoyl-sn-glycerol 3-phosphate O-acyltransferase (n-C14:0) (rxn08084_c), EC 2.3.1.51
   1-tetradecanoyl-sn-glycerol 3-phosphate + H+ + Myristoyl-ACP ⇌ 1,2-ditetradecanoyl-sn-glycerol 3-phosphate + ACP  (cytosol)

92. fatty-acyl-ACP synthase (n-C16:0ACP), mitochondrial (rxn09432_c)
   2 NADPH + H+ + Myristoyl-ACP + Malonyl-acyl-carrierprotein- ⇌ Palmitoyl-ACP + H2O + 2 NADP + CO2 + ACP  (cytosol)

93. glycerol-3-phosphate acyltransferase (C16:0) (rxn08549_c), EC 2.3.1.15
   2 H+ + Glycerol-3-phosphate + Palmitoyl-ACP ⇌ 1-hexadecanoyl-sn-glycerol 3-phosphate + ACP  (cytosol)

94. glycerol-3-phosphate acyltransferase (C14:0) (rxn08547_c), EC 2.3.1.15
   Glycerol-3-phosphate + Myristoyl-ACP ⇌ ACP + 1-tetradecanoyl-sn-glycerol 3-phosphate  (cytosol)

95. 1-hexadecanoyl-sn-glycerol 3-phosphate O-acyltransferase (n-C16:0) (rxn08086_c), EC 2.3.1.51
   1-hexadecanoyl-sn-glycerol 3-phosphate + H+ + Palmitoyl-ACP ⇌ 1,2-dihexadecanoyl-sn-glycerol 3-phosphate + ACP  (cytosol)

96. CDP-Diacylglycerol pyrophostatase (n-C16:0) (rxn08202_c), EC 3.6.1.26
   CDP-1,2-dihexadecanoylglycerol + H2O ⇌ 1,2-dihexadecanoyl-sn-glycerol 3-phosphate + CMP + H+  (cytosol)

97. diacylglycerol kinase (n-C16:0) (rxn34879_c), EC 2.7.1.107
   ATP + 1,2-Diacyl-sn-glycerol dihexadecanoyl ⇌ ADP + 1,2-dihexadecanoyl-sn-glycerol 3-phosphate  (cytosol)

98. RNA transcription (rna_rxn)
   0.5 CTP + 0.5 UTP + 2 ATP + 0.5 GTP + H2O → RNA transcription + 2 ADP + 2 Phosphate + PPi  (cytosol)

99. Cofactor Pool (cofactor_rxn)
   0.005 Mn2+ + 0.005 Na+ + 0.005 K+ + 0.005 BIOT + 0.005 PAN + 0.005 Pyridoxol + 0.005 Folate + 0.005 Nicotinamide + 0.005 ABEE + 0.005 Riboflavin + 0.005 Thiamin + 0.005 Co2+ + 0.005 Mg + 0.005 Ca2+ + 0.005 Fe2+ + 0.005 Cl- + 0.005 Acetyl-CoA + 0.0005 CoA + 0.0005 FAD + 0.005 NAD + 0.005 NADH + 0.005 NADP + 0.005 NADPH + 0.005 ATP + 0.005 ADP + 0.5 Phosphate + 0.005 PPi + 0.005 GTP + 0.005 GDP → Cofactor Pool  (cytosol)

100. Peptidoglycan synthesis (peptidoglycan_rxn)
   Undecaprenyl-diphospho-N-acetylmuramoyl-(N-acetylglucosamine)-L-alanyl-gamma-D-glutamyl-L-lysyl-D-alanyl-D-alanine + Undecaprenyl-diphospho-N-acetylmuramoyl--N-acetylglucosamine-L-ala-D-glu-meso-2-6-diaminopimeloyl-D-ala-D-ala + 4 ATP + H2O → generic peptidoglycan (mass) + Bactoprenyl diphosphate + 0.5 D-Alanine + 4 ADP + 4 Phosphate  (cytosol)

101. myristoyl-UDP-glucosyltransferase (monoglucosyl) (rxn10281_c)
   UDP-glucose + 1,2-Diacyl-sn-glycerol ditetradecanoyl ⇌ UDP + Monoglucosyl-1,2 dimyristoylglycerol  (cytosol)

102. Lipid composition (lipid_rxn)
   0.005 Phosphatidylglycerophosphate ditetradecanoyl + 0.005 Phosphatidylglycerophosphate dihexadecanoyl + 0.005 Diglucosyl-1,2 dipalmitoylglycerol + 0.005 Diglucosyl-1,2 dimyristoylglycerol + 0.005 Monoglucosyl-1,2 dipalmitoylglycerol + 0.005 Monoglucosyl-1,2 dimyristoylglycerol + 0.005 Phosphatidylglycerol dioctadecanoyl → Lipid  (cytosol)

103. myristoyl-UDP-glucosyltransferase (diglucosyl) (rxn10272_c)
   UDP-glucose + Monoglucosyl-1,2 dimyristoylglycerol ⇌ UDP + Diglucosyl-1,2 dimyristoylglycerol  (cytosol)

104. Sodium Pump (rxn18910_c), EC 3.6.3.9, 7.2.2.l
   2 K+ [extracellular] + H2O [extracellular] + ATP [cytosol] + 3 Na+ [extracellular] ⇌ ADP [cytosol] + Phosphate [cytosol] + H+ [cytosol] + 2 K+ [cytosol] + 3 Na+ [cytosol]

105. Fatty acid oxidation (octadecanoate) (rxn10106_c)
   8 NADH + PPi + AMP + 9 Acetyl-CoA + 9 H+ + 8 FADH2 → ocdca + 8 H2O + ATP + 8 NAD + 9 CoA + 8 FAD  (cytosol)

106. Lysophospholipase L1 (2-acylglycerophosphotidate, n-C18:0) (periplasm) (rxn08801_c), EC 3.1.1.5
   1-octadecanoyl-sn-glycerol 3-phosphate + H2O ⇌ H+ + Glycerol-3-phosphate + ocdca  (cytosol)

107. Phosphatidylglycerol synthase (n-C14:0) (rxn09109_c), EC 2.7.8.5
   Glycerol-3-phosphate + CDP-1,2-ditetradecanoylglycerol ⇌ CMP + Phosphatidylglycerophosphate ditetradecanoyl  (cytosol)

108. Phosphatidylglycerol synthase (n-C16:0) (rxn09111_c), EC 2.7.8.5
   Glycerol-3-phosphate + CDP-1,2-dihexadecanoylglycerol ⇌ CMP + Phosphatidylglycerophosphate dihexadecanoyl  (cytosol)

109. Phospholipase A2 (phosphatidate, n-C18:0) (periplasm) (rxn09149_c), EC 3.1.1.4
   H2O + 1,2-dioctadecanoyl-sn-glycerol 3-phosphate ⇌ 2 H+ + ocdca + 1-octadecanoyl-sn-glycerol 3-phosphate  (cytosol)

110. palmitoyl-UDP-glucosyltransferase (monoglucosyl) (rxn10280_c)
   1,2-Diacyl-sn-glycerol dihexadecanoyl + UDP-glucose ⇌ UDP + Monoglucosyl-1,2 dipalmitoylglycerol  (cytosol)

111. palmitoyl-UDP-glucosyltransferase (diglucosyl) (rxn10271_c)
   UDP-glucose + Monoglucosyl-1,2 dipalmitoylglycerol ⇌ UDP + Diglucosyl-1,2 dipalmitoylglycerol  (cytosol)

112. alcohol dehydrogenase [NAD(P)+] (rxn36077_c), EC 1.1.1.71
   NAD + H+ + Fenchyl alcohol ⇌ NADH + (S)-(-)-Citronellal  (cytosol)

113. Aldehyde Dehydrogenase [Nad(P)+] (rxn36504_c), EC 1.2.1.5
   H2O + NAD + (S)-(-)-Citronellal ⇌ NADH + Decanoate  (cytosol)

114. DNA replication (dna_rxn)
   dATP + 0.5 dCTP + TTP + 0.5 dGTP + 4 ATP + H2O → DNA replication + 4 ADP + 4 Phosphate + PPi  (cytosol)

115. Nitrite:(acceptor) oxidoreductase (rxn14173_c), EC 1.7.99.4
   Nitrite + 2 Cytochrome c3+ + H2O ⇌ 2 Cytochrome c2+ + Nitrate + 3 H+  (cytosol)
   Genes: mfj:MFLOJ_48490 or mia:OCU_12110 or mmal:CKJ54_05905 or mft:XA26_53200 or mft:XA26_53190 or myv:G155_26260 or cwo:Cwoe_1488 or afj:AFERRID_20940 or afi:Acife_2078 or mtuc:J113_12080 or mtu:Rv1736c

116. Cytochrome C Oxidase (rxn33884_c), EC 1.7.2.1, 1.9.3.1
   O2 + 4 H+ + 4 Cytochrome c2+ ⇌ 2 H2O + 4 Cytochrome c3+  (cytosol)
   Genes: cqf:GBG65_17490 or mmal:CKJ54_10095 or mpa:MAP_1940c or mpa:MAP_3091c

117. biotin carboxylase (rxn34708_c), EC 6.3.4.14
   ATP + H2CO3 + Holo-[carboxylase] ⇌ Carboxybiotin-carboxyl-carrier protein + ADP + Phosphate + H+  (cytosol)
   Genes: mmae:MMARE11_12190 or esj:SJ05684_b54500 or mmm:W7S_07365

118. Acetyl-Coa Carboxylase (Biotin-Dependent) (rxn34705_c), EC 6.4.1.2
   Acetyl-CoA + Carboxybiotin-carboxyl-carrier protein ⇌ Malonyl-CoA + Holo-[carboxylase]  (cytosol)
   Genes: dku:Desku_1654 or mmal:CKJ54_09715

119. cardiolipin hydrolase (periplasm, n-C18:0) (rxn08224_c)
   cardiolipin tetraoctadecanoyl + H2O ⇌ 1,2-dioctadecanoyl-sn-glycerol 3-phosphate + Phosphatidylglycerol dioctadecanoyl  (cytosol)

120. cardiolipin synthase (periplasmic, n-C18:0) (rxn08231_c)
   2 Phosphatidylglycerol dioctadecanoyl ⇌ Glycerol + cardiolipin tetraoctadecanoyl  (cytosol)